# beta-Lactam resistance - Bacillus smithii
KEGG pathway bsm01501
Organism: Bacillus smithii (Prokaryotes > Bacteria > Bacilli > Bacillus)
Derived from the reference map by orthology, which does not show that the pathway is active here.
Class: Human Diseases > Drug resistance: antimicrobial

The beta-lactam antibiotics are the most widely used group of antibiotics, which exert their effect by interfering with the structural crosslinking of peptidoglycans in bacterial cell walls. Over the past decades, a rapid increase in the number of beta-lactam-resistant clinical isolates is observed. Bacterial resistance to beta-lactam antibiotics can be achieved by any of the following strategies: producing inactivating enzymes called beta-lactamases, altering the beta-lactam targets of penicillin-binding proteins (PBPs), reducing transport of beta-lactams into the periplasmic space via changes in porins, and using the mechanisms for exclusion of beta-lactams by way of efflux pumps. Resistance may result from intrinsic properties of organisms, through gene mutations, and through plasmid- and transposon-specified genes.

Interactions and regulation (reference wiring, genes placed by orthology):
- beta-Lactam antibiotics inhibits BSM4216_2303 [mrcA] and BSM4216_0958 [pbp2A].
- beta-Lactam antibiotics indirectly activates BSM4216_1088 [oppA] group (BSM4216_1088 [oppA], BSM4216_1089 [oppB], BSM4216_1090 [oppC], BSM4216_1091 [oppD], BSM4216_1092 [oppF]).

Genes:
- BSM4216_1088: Oligopeptide ABC transporterperiplasmic oligopeptide-binding protein OppA TC 3.A.1.5.1 [K15580]
- BSM4216_1089: Oligopeptide transport system permease protein OppB TC 3.A.1.5.1 [K15581]
- BSM4216_1090: Oligopeptide transport system permease protein OppC TC 3.A.1.5.1 [K15582]
- BSM4216_1091: Oligopeptide transport ATP-binding protein OppD TC 3.A.1.5.1 [K15583]
- BSM4216_1092: Oligopeptide transport ATP-binding protein OppF TC 3.A.1.5.1 [K10823]
- BSM4216_2463: Lipid
- BSM4216_2303: Penicillin-binding protein 1A/1B [K05366; EC 2.4.99.28, 3.4.16.4]
- BSM4216_0958: Multimodular transpeptidase-transglycosylase [K12555; EC 2.4.99.28, 3.4.16.4]
